Organism: Drosophila melanogaster
EC: 3.1.6.-

## Reactions catalysed
3-O-Sulfogalactosylceramide (d18:1/24:0) + Water => Galactosylceramide (d18:1/16:0) + Sulfate

Enzyme or complex: Arylsulfatase A (Extracellular sulfatase SULF-1 homolog, Sulf1, UniProt Q9NIH6)